A KEGG organism pathway
Organism: Hymenobacter nivis (Prokaryotes > Bacteria > Bacteroidota > Hymenobacter)
Genes are placed on KEGG's reference pathway by orthology. The organism may not use every step.
Only part of this genome's gene assignments is listed here.

[Genes]
- DDQ68_03360: DNA ligase (NAD(+)) LigA [K01972; EC 6.5.1.2]
- dnaB (DDQ68_00170): replicative DNA helicase [K02314; EC 5.6.2.3]
- dnaB (DDQ68_07670): replicative DNA helicase [K02314; EC 5.6.2.3]
- DDQ68_02205: DNA primase [K02316; EC 2.7.7.101]
- DDQ68_14675: DNA polymerase I [K02335; EC 2.7.7.7]
- DDQ68_11520: DNA polymerase III subunit alpha [K02337; EC 2.7.7.7]
- dnaN (DDQ68_06285): DNA polymerase III subunit beta [K02338; EC 2.7.7.7]
- holA (DDQ68_02760): DNA polymerase III subunit delta [K02340; EC 2.7.7.7]
- DDQ68_11940: DNA polymerase III subunit delta [K02341; EC 2.7.7.7]
- DDQ68_00160: hypothetical protein [K02342; EC 2.7.7.7]
- DDQ68_06065: DNA polymerase III subunit epsilon [K02342; EC 2.7.7.7]
- DDQ68_19305: DNA polymerase III subunit gamma\/tau [K02343; EC 2.7.7.7]
- DDQ68_07085: DUF3127 domain-containing protein [K03111]
- DDQ68_18390: single-stranded DNA-binding protein [K03111]
- DDQ68_03545: ribonuclease HI [K03469; EC 3.1.26.4]
- DDQ68_10850: ribonuclease HII [K03470; EC 3.1.26.4]

Name of this pathway: DNA replication - Hymenobacter nivis
KEGG pathway hnv03030
Class: Genetic Information Processing > Replication and repair
